Organism: Amborella trichopoda
Source: MapMan bin assignment (PLAZA 5.0)

Genes assigned to this bin (1):
- ATR0763G074

MapMan bin: Protein homeostasis > ubiquitin-proteasome system > ubiquitin-fold protein conjugation > ubiquitin conjugation (ubiquitylation) > ubiquitin-ligase E3 activities > RING-domain E3 ligase activities > E3 ubiquitin ligase (FLY)
Identifier: 19.2.2.1.4.3.8
Parent bin: Protein homeostasis > ubiquitin-proteasome system > ubiquitin-fold protein conjugation > ubiquitin conjugation (ubiquitylation) > ubiquitin-ligase E3 activities > RING-domain E3 ligase activities
